Organism: Marinomonas aquimarina. Proteins placed by automatic annotation (unreviewed entries).

Sub-pathway: xanthine from guanine
Step 1 of 1: guanine deaminase (EC 3.5.4.3). Genes: guaD (MAQ5080_01653, A0A1A8TDH1)
  guanine + H2O + H(+) = xanthine + NH4(+) [RHEA:14665]

Pathway: guanine degradation (purine metabolism) in Marinomonas aquimarina.
